Organism: Manihot esculenta
Source: MapMan bin assignment (MapMan store resource 540)

Exocyst complex recruiting factor (3):
manes.18g077400, LOC110629657, LOC110610051

Regulatory protein (7):
- LOC110626145 (uncharacterized LOC110626145)
- LOC110613847 (uncharacterized LOC110613847)
- LOC110624215 (uncharacterized LOC110624215)
- LOC110603398 (uncharacterized LOC110603398)
- LOC110627925 (uncharacterized LOC110627925)
- LOC110626511 (uncharacterized protein DDB_G0284459)
- LOC110624469 (uncharacterized LOC110624469)

Regulatory protein (2):
LOC110603454, LOC110604731

MapMan bin: Cytoskeleton organisation > microtubular network > microtubule dynamics > cortical microtubule organisation
Identifier: 20.1.5.5
Parent bin: Cytoskeleton organisation > microtubular network > microtubule dynamics
Child terms with annotated genes: Cytoskeleton organisation > microtubular network > microtubule dynamics > cortical microtubule organisation > Exocyst complex recruiting factor (VETH) (3); Cytoskeleton organisation > microtubular network > microtubule dynamics > cortical microtubule organisation > regulatory protein (CORD) (7); Cytoskeleton organisation > microtubular network > microtubule dynamics > cortical microtubule organisation > regulatory protein (IPGA) (2)
